L-ascorbate biosynthesis in Nocardia gamkensis

Class: Cofactor biosynthesis. Proteins placed by automatic annotation (unreviewed entries).

Other members. Genes: HGB38_16520 (A0A7X6R3X6)
